Cell cycle organisation > mitosis and meiosis > chromatin condensation > condensin I complex > component CAP-H
Chara braunii, MapMan bin assignment (PLAZA 5.0)

Identifier: 13.3.1.2.3
Parent bin: Cell cycle organisation > mitosis and meiosis > chromatin condensation > condensin I complex

Genes assigned to this bin (1):
- CBR_g26183
